Organism: Paramixta manurensis. Proteins placed by automatic annotation (unreviewed entries).

Sub-pathway: (S)-tetrahydrodipicolinate from L-aspartate
Step 1 of 4: aspartate kinase (EC 2.7.2.4). Genes: PMPD1_4036 (A0A6M8UH35)
  L-aspartate + ATP = 4-phospho-L-aspartate + ADP [RHEA:23776]
Step 1 of 4: aspartate kinase (EC 2.7.2.4); homoserine dehydrogenase (EC 1.1.1.3). Genes: PMPD1_0793 (A0A6M8U554), PMPD1_4101 (A0A6M8UDQ8)
  L-aspartate + ATP = 4-phospho-L-aspartate + ADP [RHEA:23776]
  L-homoserine + NADP(+) = L-aspartate 4-semialdehyde + NADPH + H(+) [RHEA:15761]
  L-homoserine + NAD(+) = L-aspartate 4-semialdehyde + NADH + H(+) [RHEA:15757]
Step 2 of 4: aspartate-semialdehyde dehydrogenase (EC 1.2.1.11). Genes: asd (PMPD1_0292, A0A6M8UIC3)
  L-aspartate 4-semialdehyde + phosphate + NADP(+) = 4-phospho-L-aspartate + NADPH + H(+) [RHEA:24284]
Step 3 of 4: 4-hydroxy-tetrahydrodipicolinate synthase (EC 4.3.3.7). Genes: dapA (PMPD1_3253, A0A6M8UBR9)
  L-aspartate 4-semialdehyde + pyruvate = (2S,4S)-4-hydroxy-2,3,4,5-tetrahydrodipicolinate + H2O + H(+) [RHEA:34171]
Step 4 of 4: 4-hydroxy-tetrahydrodipicolinate reductase (EC 1.17.1.8). Genes: dapB (PMPD1_0812, A0A6M8U8G9)
  (S)-2,3,4,5-tetrahydrodipicolinate + NADP(+) + H2O = (2S,4S)-4-hydroxy-2,3,4,5-tetrahydrodipicolinate + NADPH + H(+) [RHEA:35331]
  (S)-2,3,4,5-tetrahydrodipicolinate + NAD(+) + H2O = (2S,4S)-4-hydroxy-2,3,4,5-tetrahydrodipicolinate + NADH + H(+) [RHEA:35323]

Sub-pathway: LL-2,6-diaminopimelate from (S)-tetrahydrodipicolinate (succinylase route)
Step 1 of 3: 2,3,4,5-tetrahydropyridine-2,6-dicarboxylate N-succinyltransferase (EC 2.3.1.117). Genes: dapD (PMPD1_0942, A0A6M8UAK6)
  (S)-2,3,4,5-tetrahydrodipicolinate + succinyl-CoA + H2O = (S)-2-succinylamino-6-oxoheptanedioate + CoA [RHEA:17325]
Step 2 of 3: succinyldiaminopimelate transaminase (EC 2.6.1.17); acetylornithine transaminase (EC 2.6.1.11). Genes: argD (PMPD1_0341, A0A6M8U923), argD (PMPD1_2031, A0A6M8UBB6)
  N-succinyl-(2S,6S)-2,6-diaminopimelate + 2-oxoglutarate = (S)-2-succinylamino-6-oxoheptanedioate + L-glutamate [RHEA:11960]
  N(2)-acetyl-L-ornithine + 2-oxoglutarate = N-acetyl-L-glutamate 5-semialdehyde + L-glutamate [RHEA:18049]
Step 3 of 3: succinyl-diaminopimelate desuccinylase (EC 3.5.1.18). Genes: PMPD1_0624 (A0A6M8U4P3), dapE (PMPD1_3247, A0A6M8UMM9)
  N-succinyl-(2S,6S)-2,6-diaminopimelate + H2O = (2S,6S)-2,6-diaminopimelate + succinate [RHEA:22608]

Sub-pathway: DL-2,6-diaminopimelate from LL-2,6-diaminopimelate
Step 1 of 1: diaminopimelate epimerase (EC 5.1.1.7). Genes: dapF (PMPD1_4250, A0A6M8UJM4)
  (2S,6S)-2,6-diaminopimelate = meso-2,6-diaminopimelate [RHEA:15393]

Sub-pathway: L-lysine from DL-2,6-diaminopimelate
Step 1 of 1: diaminopimelate decarboxylase (EC 4.1.1.20). Genes: lysA (PMPD1_3602, A0A6M8UCV4)
  meso-2,6-diaminopimelate + H(+) = L-lysine + CO2 [RHEA:15101]

Pathway: L-lysine biosynthesis via DAP pathway (amino-acid biosynthesis) in Paramixta manurensis.
